Xylan Metabolism in Kocuria polaris CMS 76or
Subsystem of EMBL GEMs Kocuria polaris CMS 76or, a genome-scale metabolic model of Kocuria polaris CMS 76or. It holds 6 reactions and 2 genes.
The model file names no subsystems; reactions are grouped by the subsystem or pathway that their identifiers have in BiGG, VMH, KEGG or MetaCyc, so a group may be only a fragment of its pathway.

reaction | equation | compartment | EC | gene rule | PMID
Alpha-glucuronidase, de-branching xylan | H2O + Xylan (4 backbone units, 1 glcur side chain) <=> D-Glucuronate + Xylotetraose | cytosol | - | - | -
Exo-xylosidase | 3 H2O + Xylotetraose <=> 4 D-Xylose | cytosol | - | WP_035923415.1 | -
Exo-xylosidase | 2 H2O + Xylotriose <=> 3 D-Xylose | cytosol | - | WP_035923415.1 | -
Exo-xylosidase | H2O + Xylobiose <=> 2 D-Xylose | cytosol | - | WP_035923415.1 | -
Xylanase (endo-acting) (extracellular) | H2O + Xylan (12 backbone units, 3 glcur side chain) => Xylan (4 backbone units, 1 glcur side chain) + Xylan (8 backbone units, 2 glcur side chain) | extracellular space | - | WP_035923418.1 | -
Xylanase (endo-acting) (extracellular) | H2O + Xylan (8 backbone units, 2 glcur side chain) => 2 Xylan (4 backbone units, 1 glcur side chain) | extracellular space | - | WP_035923418.1 | -